Organism: Tarenaya hassleriana
Source: MapMan bin assignment (PLAZA 5.0)

Genes assigned to this bin (1):
- THA.LOC104819893

MapMan bin: RNA processing > RNA modification > tRNA methylation > tRNA cytidine-methyltransferase (TRM140)
Identifier: 16.5.7.13
Parent bin: RNA processing > RNA modification > tRNA methylation
